One subsystem of 16bestgem Ectocarpus fasciculatus MALE, a genome-scale metabolic model of Ectocarpus fasciculatus: 5 reactions and 21 genes.

1. 2-Phospho-D-glycerate hydro-lyase
   2-phospho-D-glycerate <=> phosphoenolpyruvate + H2O  (cytosol)
   Genes: (E_fasciculatus_M_contig8_17544_1) or (E_fasciculatus_M_contig35_11268_1) or (E_fasciculatus_M_contig31_10402_1) or (E_fasciculatus_M_contig30_10204_1)

2. phosphoenolpyruvate carboxylase
   phosphoenolpyruvate + hydrogencarbonate => phosphate + oxaloacetate  (cytosol)
   Genes: (E_fasciculatus_M_contig67_16245_1) or (E_fasciculatus_M_contig197_6187_1)

3. Citrate oxaloacetate-lyase ((pro-3S)-CH2COO- -> acetyl-CoA)
   acetyl-CoA + H2O + oxaloacetate => citrate + CoA + H+  (cytosol)
   Genes: (E_fasciculatus_M_contig202_6720_1) or (E_fasciculatus_M_contig137_3091_1)

4. 2-Phospho-D-glycerate 2,3-phosphomutase
   2-phospho-D-glycerate <=> 3-phospho-D-glycerate  (cytosol)
   Genes: (E_fasciculatus_M_contig53_14522_1) or (E_fasciculatus_M_contig23_7692_1) or (E_fasciculatus_M_contig126_2438_1) or (E_fasciculatus_M_contig79_17444_1) or (E_fasciculatus_M_contig85_18099_1) or (E_fasciculatus_M_contig15_3924_1) or (E_fasciculatus_M_contig37_11618_1) or (E_fasciculatus_M_contig264_8821_1) or (E_fasciculatus_M_contig376_11727_1 and E_fasciculatus_M_contig376_11726_1) or (E_fasciculatus_M_contig19_5929_1) or (E_fasciculatus_M_contig79_17444_1 and E_fasciculatus_M_contig170_5067_1)

5. IDH (ambiguous)
   D-threo-isocitrate + NADP+ <=> 2-oxoglutarate + CO2 + NADPH  (cytosol)
   Genes: E_fasciculatus_M_contig413_12783_1

Subsystem: ethylene biosynthesis V (engineered)